Organism: Solanum tuberosum
Source: MapMan bin assignment (PLAZA 5.0)

Genes assigned to this bin (1):
- LOC102596705 (lipid phosphate phosphatase delta)

MapMan bin: Lipid metabolism > sphingolipid biosynthesis > sphingoid long-chain base phosphate phosphatase
Identifier: 5.4.9
Parent bin: Lipid metabolism > sphingolipid biosynthesis
